Aromatic amino acid biosynthesis in Paenisporosarcina cavernae K2R23-3

Genome GCF_003595195.1 (Bacilli); 18 of 23 orthologous groups present.

- AroGA, 3-deoxy-D-arabino-heptulosonate 7-phosphate (DAHP) synthase (COG2876; EC 2.5.1.54): D3873_RS08175 (WP_119883610.1, 361 aa)
  D-erythrose 4-phosphate + phosphoenolpyruvate + H2O = 7-phospho-2-dehydro-3-deoxy-D-arabino-heptonate + phosphate
- AroB, 3-dehydroquinate synthetase (COG0337; EC 4.2.3.4): D3873_RS05645 (WP_162920144.1, 369 aa)
  7-phospho-2-dehydro-3-deoxy-D-arabino-heptonate = 3-dehydroquinate + phosphate
- AroQ, 3-dehydroquinate dehydratase (COG0757; EC 4.2.1.10): D3873_RS06515 (WP_119883291.1, 150 aa)
  3-dehydroquinate = 3-dehydroshikimate + H2O
- AroE, Shikimate 5-dehydrogenase (COG0169; EC 1.1.1.25): D3873_RS07225 (WP_119883430.1, 277 aa)
  shikimate + NADP(+) = 3-dehydroshikimate + NADPH + H(+)
- AroK, Shikimate kinase (COG0703; EC 2.7.1.71): D3873_RS06560 (WP_119883299.1, 171 aa)
  shikimate + ATP = 3-phosphoshikimate + ADP + H(+)
- AroA, 5-enolpyruvylshikimate-3-phosphate synthase (COG0128; EC 2.5.1.19): D3873_RS05665 (WP_119884486.1, 429 aa)
  3-phosphoshikimate + phosphoenolpyruvate = 5-O-(1-carboxyvinyl)-3-phosphoshikimate + phosphate
- AroC, Chorismate synthase (COG0082; EC 4.2.3.5): D3873_RS05640 (WP_119883130.1, 392 aa)
  5-O-(1-carboxyvinyl)-3-phosphoshikimate = chorismate + phosphate
- PheA, Chorismate mutase (COG1605; EC 5.4.99.5): D3873_RS08175 (WP_119883610.1, 361 aa)
  chorismate = prephenate
- AroH, Chorismate mutase AroH (COG4401; EC 5.4.99.5): D3873_RS05650 (WP_119883132.1, 120 aa)
  chorismate = prephenate
- PheA2, Prephenate dehydratase (COG0077; EC 4.2.1.51): D3873_RS07455 (WP_119883474.1, 287 aa)
  prephenate + H(+) = 3-phenylpyruvate + CO2 + H2O
- TyrA, Prephenate dehydrogenase (COG0287; EC 1.3.1.12): D3873_RS05660 (WP_119883134.1, 363 aa)
  prephenate + NAD(+) = 3-(4-hydroxyphenyl)pyruvate + CO2 + NADH
- TrpE, Anthranilate/para-aminobenzoate synthases component I (COG0147): D3873_RS12985 (WP_119884390.1, 472 aa)
- PabA, Anthranilate/para-aminobenzoate synthase component II (glutamine amidotransferase) (COG0512): D3873_RS12980 (WP_119884389.1, 197 aa)
- TrpD, Anthranilate phosphoribosyltransferase glycosyltransferase domain (COG0547; EC 2.4.2.18): D3873_RS00625 (WP_119882190.1, 343 aa)
  N-(5-phospho-beta-D-ribosyl)anthranilate + diphosphate = 5-phospho-alpha-D-ribose 1-diphosphate + anthranilate
- TrpF, Phosphoribosylanthranilate isomerase (COG0135; EC 5.3.1.24): D3873_RS00615 (WP_119882188.1, 204 aa)
  N-(5-phospho-beta-D-ribosyl)anthranilate = 1-(2-carboxyphenylamino)-1-deoxy-D-ribulose 5-phosphate
- TrpC, Indole-3-glycerol phosphate synthase (COG0134; EC 4.1.1.48): D3873_RS00620 (WP_119882189.1, 263 aa)
  1-(2-carboxyphenylamino)-1-deoxy-D-ribulose 5-phosphate + H(+) = (1S,2R)-1-C-(indol-3-yl)glycerol 3-phosphate + CO2 + H2O
- TrpA, Tryptophan synthase alpha chain (COG0159; EC 4.2.1.20): D3873_RS00605 (WP_119882186.1, 264 aa)
  (1S,2R)-1-C-(indol-3-yl)glycerol 3-phosphate + L-serine = D-glyceraldehyde 3-phosphate + L-tryptophan + H2O
- TrpB, Tryptophan synthase beta chain (COG0133; EC 4.2.1.20): D3873_RS00610 (WP_119882187.1, 402 aa)
  (1S,2R)-1-C-(indol-3-yl)glycerol 3-phosphate + L-serine = D-glyceraldehyde 3-phosphate + L-tryptophan + H2O
Not found in this genome: AroG1 (COG0722), AroG2 (COG3200), AroD (COG0710), AroK2 (COG1685), TrpB2 (COG1350)
